# cckb
Organism: Danio rerio

Receptors in cell-cell communication lists:
- si:dkey-1h24.2: listed by CellChatDB; CCK signalling; secreted signaling; KEGG: mmu04080